Cobalamine/B12 biosynthesis in Eubacterium hominis NSJ-61

Genome GCA_014337235.1 (Erysipelotrichia); 1 of 24 orthologous groups present.

- BtuR, ATP:corrinoid adenosyltransferase (COG2109; EC 2.5.1.17): H9Q80_06520 (QNM13598.1, 168 aa)
Not found in this genome: CysG (COG0007), CobF (COG2243), CobJ (COG1010), CobM (COG2875), CobK (COG2099), CobL (COG2241), CobL (COG2242), CobH (COG2082), CobB (COG1797), CobN (COG1429), CobT2 (COG4547), PduO (COG2096), CobQ (COG1492), CbiB (COG1270), CobY (COG2266), CobU (COG2087), CobS (COG0368), CbiK (COG4822), SirB (COG2138), CbiG (COG2073), CbiD (COG1903), CobT (COG2038), CbiZ (COG1865)
